Fluorobenzoate degradation - Mesorhizobium loti NZP2037
KEGG pathway mln00364
Organism: Mesorhizobium loti NZP2037 (Prokaryotes > Bacteria > Alphaproteobacteria > Mesorhizobium)
Genes are placed on KEGG's reference pathway by orthology. The organism may not use every step.
Class: Metabolism > Xenobiotics biodegradation and metabolism

Reactions:
- 2-Bromomaleylacetate => 2-Maleylacetate. 2-Bromomaleylacetate + NADH + H+ <=> 2-Maleylacetate + NAD+ + Bromide (R07781, EC 1.3.1.32). Catalysed by maleylacetate reductase: A9174_15425.
- Bromoxynil => 3,5-Dibromo-4-hydroxybenzamide. Bromoxynil + H2O <=> 3,5-Dibromo-4-hydroxybenzamide (R07780, EC 4.2.1.84). Catalysed by nitrile hydratase subunit alpha: A9174_18940; nitrile hydratase subunit beta: A9174_18945.
